flavonoid biosynthesis (in equisetum)

Organism: Miscanthus sinensis
Source: MsinensisCyc enzyme list, placed on PMN pathways by enzyme name (computationally predicted pathway/genome database)

Reactions in order:
1. 3 H+ + (E)-4-coumaroyl-CoA + 3 malonyl-CoA => naringenin chalcone + 3 CO2 + 4 coenzyme A (EC 2.3.1.74; NARINGENIN-CHALCONE-SYNTHASE-RXN)
   enzyme: naringenin-chalcone synthase, encoded by Misin07G283700, Misin01G198200, Misin19G273300, Misin10G115600, Misin10G118000, Misin10G091100, Misin10G116000, Misin02G195700, Misin10G189700, Misin10G189800, Misin10G094000, Misin10G113300, Misin10G118200, Misin10G113600, Misin10G115500, Misin10G115900, Misin09G121900, Misin09G140000, Misin09G142100, Misin09G108700, Misin09G120000, Misin09G139700
2. naringenin chalcone => (2S)-naringenin (EC 5.5.1.6; APIGNAR-RXN)
   enzyme: Chalcone isomerase, encoded by Misin07G511400, Misin08G106300, Misin15G023200, Misin08G289000, Misin04G328000, Misin02G012200, Misin19G081600, Misin01G027800, Misin10G113900, Misin14G043700, Misin03G319400, Misin18G085400, Misin07G107800
3. (2S)-naringenin + dioxygen + NADPH => (2S)-eriodictyol + NADP+ + H2O (EC 1.14.14.82; RXN-7652)
   enzyme: flavonoid 3'-monooxygenase, encoded by Misin07G291300, Misin07G250800, Misin07G390900, Misin16G162800, Misin16G163300, Misin02G229000, Misin08G183000, MisinT262900, Misin07G167200, Misin04G200700, Misin04G200500, Misin04G271000, Misin01G344800, Misin01G356600, MisinT388400, Misin03G238800, Misin04G001800, Misin01G318800, Misin10G116200, Misin02G307900, Misin03G009000, Misin04G200800, Misin10G091300, Misin14G110200, Misin01G345300, Misin13G159000, Misin14G138300, Misin14G110300, Misin03G181200, Misin03G348900, Misin03G009600, Misin17G165200
4. (2S)-eriodictyol + dioxygen + 2-oxoglutarate => (+)-taxifolin + CO2 + succinate (EC 1.14.11.9; RXN-7775)
   no enzyme is linked to this step in the database
5. (+)-taxifolin + 2-oxoglutarate + dioxygen => quercetin + succinate + CO2 + H2O (EC 1.14.20.6; RXN-527)
   enzyme: Flavonol synthase, encoded by Misin18G074900, Misin07G505600, Misin07G469600, Misin05G026000, Misin08G264700, Misin06G016600, Misin02G381100, MisinT173700, Misin18G011300, Misin18G075400, Misin06G102500, Misin18G053800
6. H+ + (2S)-eriodictyol + NADPH + dioxygen => (2S)-dihydrotricetin + NADP+ + H2O (EC 1.14.13.88; RXN-7921)
   no enzyme is linked to this step in the database
   follows step 3
7. (2S)-eriodictyol + 2-oxoglutarate + dioxygen => luteolin + succinate + CO2 + H2O (EC 1.14.11.22; RXN-7687)
   enzyme: flavone synthase, encoded by Misin12G246600
   follows step 3
8. (2S)-naringenin + 2-oxoglutarate + dioxygen => (+)-dihydrokaempferol + succinate + CO2 (EC 1.14.11.9; NARINGENIN-3-DIOXYGENASE-RXN)
   no enzyme is linked to this step in the database
   follows step 2
9. (+)-dihydrokaempferol + 2-oxoglutarate + dioxygen => kaempferol + succinate + CO2 + H2O + H+ (EC 1.14.11.23; RXN1F-93)
   enzyme: Flavonol synthase, encoded by Misin18G074900, Misin07G505600, Misin07G469600, Misin05G026000, Misin08G264700, Misin06G016600, Misin02G381100, MisinT173700, Misin18G011300, Misin18G075400, Misin06G102500, Misin18G053800
10. (2S)-naringenin + 2-oxoglutarate + dioxygen => apigenin + succinate + CO2 + H2O + H+ (EC 1.14.11.22; RXN-7686)
   enzyme: flavone synthase, encoded by Misin12G246600
   follows step 2

Genes (80): Misin07G283700, Misin01G198200, Misin19G273300, Misin10G115600, Misin10G118000, Misin10G091100, Misin10G116000, Misin02G195700, Misin10G189700, Misin10G189800, Misin10G094000, Misin10G113300, Misin10G118200, Misin10G113600, Misin10G115500, Misin10G115900, Misin09G121900, Misin09G140000, Misin09G142100, Misin09G108700, Misin09G120000, Misin09G139700, Misin07G511400, Misin08G106300, Misin15G023200, Misin08G289000, Misin04G328000, Misin02G012200, Misin19G081600, Misin01G027800, Misin10G113900, Misin14G043700, Misin03G319400, Misin18G085400, Misin07G107800, Misin07G291300, Misin07G250800, Misin07G390900, Misin16G162800, Misin16G163300, Misin02G229000, Misin08G183000, MisinT262900, Misin07G167200, Misin04G200700, Misin04G200500, Misin04G271000, Misin01G344800, Misin01G356600, MisinT388400, Misin03G238800, Misin04G001800, Misin01G318800, Misin10G116200, Misin02G307900, Misin03G009000, Misin04G200800, Misin10G091300, Misin14G110200, Misin01G345300, Misin13G159000, Misin14G138300, Misin14G110300, Misin03G181200, Misin03G348900, Misin03G009600, Misin17G165200, Misin18G074900, Misin07G505600, Misin07G469600, Misin05G026000, Misin08G264700, Misin06G016600, Misin02G381100, MisinT173700, Misin18G011300, Misin18G075400, Misin06G102500, Misin18G053800, Misin12G246600

Identifier: PWY-6787
Pathway class: Flavonoid Biosynthesis
Evidence in the reference record: computational

Summary (from the reference record of this pathway):
Flavonoids are secondary metabolites formed from phenylpropanoid and fatty acid derivatives and have important functions, acting as UV-B protectors [PMID 11724379], attractors of pollinators and seed dispersers, insect feeding attractors, anti-feedants, signal molecules in legume-rhizobium bacteria interactions [PMID 3738520], and fungicides. Flavonoids have also received a lot of attention due to their effect of human health. In some plant species, flavonoids are required for fertility, but this is not the case in Arabidopsis [PMID 8672888]. Biosynthesis is thought to occur in the cytoplasm through enzymes that are associated with the endoplasmatic reticulum membranes [PMID 3321063] where the enzymes form a large, macromolecular complex [PMID 10536025]. The structure of the major flavonoids in Arabidopsis have recently been described [PMID 10514319]. Under greenhouse conditions, only kaempferol glycosides accumulate in Arabidopsis. With higher UV exposure, quercetin metabolites can be detected as well [PMID 10514319]. Most flavonoids accumulate in the vacuole, the cuticular wax and in the cell wall [PMID 10975502]. Flavonoids are secondary metabolites formed from phenylpropanoid and fatty acid derivatives and have important functions, acting as UV-B protectors [PMID 11724379], attractors of pollinators and seed dispersers, insect feeding attractors, anti-feedants, signal molecules in legume-rhizobium bacteria interactions [PMID 3738520], and fungicides. Flavonoids have also received a lot of attention due to their effect of human health. In some plant species, flavonoids are required for fertility, but this is not the case in Arabidopsis [PMID 8672888]. Biosynthesis is thought to occur in the cytoplasm through enzymes that are associated with the endoplasmic reticulum membranes [PMID 3321063] where the enzymes form a large, macromolecular complex [PMID 10536025]. The structure of the major flavonoids in Arabidopsis have recently been described [PMID 10514319]. Under greenhouse conditions, only kaempferol glycosides accumulate in Arabidopsis. With higher UV exposure, quercetin metabolites can be detected as well [PMID 10514319]. Most flavonoids accumulate in the vacuole, the cuticular wax and in the cell wall [PMID 10975502]. Flavonoids constitute a relatively diverse family of aromatic molecules that are derived from Phenylalanine and malonyl-coenzyme A (CoA; via the fatty acidic pathway). [PMID 11402179] There are six major subgroups found in most higher plants: the chalcones, flavones, flavonols, flavandiols, anthocyanins, and condensed tannins (proanthocyanidins); a seventh group, the aurones, are not ubiquitos. Isoflavonoids are found mostly in legumes but also in a small number of non-legume plants and another specialized form of flavonoids, the phlobaphenes (monomers: 3-deoxyanthocyanins), have been detected in only a few species so far. Stilbenes, closely related to flavonoids, are synthesized by yet another group of unrelated species. About this pathway Equisetum arvense L (horsetail) grows in moist areas of temperate regions. The shoot has high levels of silicate and has been traditionally used as a cleansing agent. It is also used for a wide range of medicinal uses as it has a number of secondary metabolites that are bioactive agents[PMID 21301385]. The infertile shoots posses high levels of flavonoids, caffeic esters and complex glucosides. The fertile portion or the sporophyte lacks flavonoids. The equisetum flavonoids were shown to have antioxidant, germination-inhibitory and hepatoprotective effects [PMID 20170379], [PMID 20011829]. The protoflavones; protoapigenin and protogenkwaninare are promising anticarcinogenic agents. This pathway shows the flavonoid biosynthesis in infertile shoots of horsetail. 2-oxoglutarate-dependent dioxygenases convert flavonones, like NAR or eriodictyol, to flavones, dihydroflavonols and flavonols. The expression of flavone synthase I was demonstrated for the first time to occur in a plant taxon outside of Apiaceae [PMID 21353683].
